One subsystem of AGORA2 Victivallis vadensis MGYG HGUT 02473, a genome-scale metabolic model of Victivallis vadensis MGYG HGUT 02473, version 2.01: 123 reactions and 70 genes.

1. Demand for ATP, Cytosolic
   ATP + H2O → ADP + H+ + phosphate  (cytosol)

2. DNA replication
   → DNA replication  (cytosol)
   Genes: unknown gene and Victivallis_vadensis_MGYG_HGUT_02473__.RAST.CDS.3901 and unknown gene and Victivallis_vadensis_MGYG_HGUT_02473__.RAST.CDS.1421 and Victivallis_vadensis_MGYG_HGUT_02473__.RAST.CDS.2679 and unknown genes and Victivallis_vadensis_MGYG_HGUT_02473__.RAST.CDS.2354 and unknown gene and Victivallis_vadensis_MGYG_HGUT_02473__.RAST.CDS.2568 and Victivallis_vadensis_MGYG_HGUT_02473__.RAST.CDS.892 and unknown gene and Victivallis_vadensis_MGYG_HGUT_02473__.RAST.CDS.1335 and unknown genes and Victivallis_vadensis_MGYG_HGUT_02473__.RAST.CDS.2083 and Victivallis_vadensis_MGYG_HGUT_02473__.RAST.CDS.2082 and unknown genes and Victivallis_vadensis_MGYG_HGUT_02473__.RAST.CDS.989

3. Protein biosynthesis
   → Protein biosynthesis  (cytosol)
   Genes: Victivallis_vadensis_MGYG_HGUT_02473__.RAST.CDS.2406 and Victivallis_vadensis_MGYG_HGUT_02473__.RAST.CDS.50 and unknown gene and Victivallis_vadensis_MGYG_HGUT_02473__.RAST.CDS.2554 and unknown gene and Victivallis_vadensis_MGYG_HGUT_02473__.RAST.CDS.3534 and Victivallis_vadensis_MGYG_HGUT_02473__.RAST.CDS.2054 and Victivallis_vadensis_MGYG_HGUT_02473__.RAST.CDS.2403 and Victivallis_vadensis_MGYG_HGUT_02473__.RAST.CDS.1879 and Victivallis_vadensis_MGYG_HGUT_02473__.RAST.CDS.1875 and unknown genes and Victivallis_vadensis_MGYG_HGUT_02473__.RAST.CDS.3752 and unknown gene and Victivallis_vadensis_MGYG_HGUT_02473__.RAST.CDS.3802 and unknown gene and Victivallis_vadensis_MGYG_HGUT_02473__.RAST.CDS.2399 and Victivallis_vadensis_MGYG_HGUT_02473__.RAST.CDS.891 and unknown gene and Victivallis_vadensis_MGYG_HGUT_02473__.RAST.CDS.1870 and Victivallis_vadensis_MGYG_HGUT_02473__.RAST.CDS.477 and unknown genes and Victivallis_vadensis_MGYG_HGUT_02473__.RAST.CDS.3085 and Victivallis_vadensis_MGYG_HGUT_02473__.RAST.CDS.2552 and Victivallis_vadensis_MGYG_HGUT_02473__.RAST.CDS.2392 and Victivallis_vadensis_MGYG_HGUT_02473__.RAST.CDS.890 and Victivallis_vadensis_MGYG_HGUT_02473__.RAST.CDS.1873 and Victivallis_vadensis_MGYG_HGUT_02473__.RAST.CDS.1688 and Victivallis_vadensis_MGYG_HGUT_02473__.RAST.CDS.4032 and unknown gene and Victivallis_vadensis_MGYG_HGUT_02473__.RAST.CDS.690 and Victivallis_vadensis_MGYG_HGUT_02473__.RAST.CDS.2875 and Victivallis_vadensis_MGYG_HGUT_02473__.RAST.CDS.1878 and Victivallis_vadensis_MGYG_HGUT_02473__.RAST.CDS.1886 and Victivallis_vadensis_MGYG_HGUT_02473__.RAST.CDS.2393 and Victivallis_vadensis_MGYG_HGUT_02473__.RAST.CDS.3084 and unknown genes and Victivallis_vadensis_MGYG_HGUT_02473__.RAST.CDS.3703 and Victivallis_vadensis_MGYG_HGUT_02473__.RAST.CDS.2405 and Victivallis_vadensis_MGYG_HGUT_02473__.RAST.CDS.3712 and Victivallis_vadensis_MGYG_HGUT_02473__.RAST.CDS.2951 and unknown gene and Victivallis_vadensis_MGYG_HGUT_02473__.RAST.CDS.2398 and unknown genes and Victivallis_vadensis_MGYG_HGUT_02473__.RAST.CDS.2404 and Victivallis_vadensis_MGYG_HGUT_02473__.RAST.CDS.2550 and Victivallis_vadensis_MGYG_HGUT_02473__.RAST.CDS.2402 and Victivallis_vadensis_MGYG_HGUT_02473__.RAST.CDS.1795 and Victivallis_vadensis_MGYG_HGUT_02473__.RAST.CDS.1868 and Victivallis_vadensis_MGYG_HGUT_02473__.RAST.CDS.1877 and unknown gene and Victivallis_vadensis_MGYG_HGUT_02473__.RAST.CDS.1876 and Victivallis_vadensis_MGYG_HGUT_02473__.RAST.CDS.1871 and unknown gene and Victivallis_vadensis_MGYG_HGUT_02473__.RAST.CDS.2227 and Victivallis_vadensis_MGYG_HGUT_02473__.RAST.CDS.3654 and Victivallis_vadensis_MGYG_HGUT_02473__.RAST.CDS.2391 and Victivallis_vadensis_MGYG_HGUT_02473__.RAST.CDS.2907 and Victivallis_vadensis_MGYG_HGUT_02473__.RAST.CDS.1869 and Victivallis_vadensis_MGYG_HGUT_02473__.RAST.CDS.336 and Victivallis_vadensis_MGYG_HGUT_02473__.RAST.CDS.1874 and unknown gene and Victivallis_vadensis_MGYG_HGUT_02473__.RAST.CDS.2401 and Victivallis_vadensis_MGYG_HGUT_02473__.RAST.CDS.3931 and unknown gene and Victivallis_vadensis_MGYG_HGUT_02473__.RAST.CDS.2551 and Victivallis_vadensis_MGYG_HGUT_02473__.RAST.CDS.3533 and unknown gene and Victivallis_vadensis_MGYG_HGUT_02473__.RAST.CDS.3087 and unknown gene

4. RNA transcription
   → RNA transcription  (cytosol)
   Genes: Victivallis_vadensis_MGYG_HGUT_02473__.RAST.CDS.2396 and unknown genes and Victivallis_vadensis_MGYG_HGUT_02473__.RAST.CDS.1190 and unknown gene and Victivallis_vadensis_MGYG_HGUT_02473__.RAST.CDS.3086 and unknown gene and (Victivallis_vadensis_MGYG_HGUT_02473__.RAST.CDS.396 or Victivallis_vadensis_MGYG_HGUT_02473__.RAST.CDS.1323 or Victivallis_vadensis_MGYG_HGUT_02473__.RAST.CDS.1762) and Victivallis_vadensis_MGYG_HGUT_02473__.RAST.CDS.2395 and unknown gene and Victivallis_vadensis_MGYG_HGUT_02473__.RAST.CDS.968

Boundary reactions, cytosol, leaves the system: 4-Hydroxy-benzyl alcohol; 5-deoxyribose; Hydroquinone; KDO(2)-lipid IV(A) with laurate.

Boundary reactions, extracellular space, both ways: (S)-propane-1,2-diol; meso-2,6-Diaminoheptanedioate; 4-Aminobutanoate; 4-hydroxybenzoate; Acetate; Acetaldehyde; N-acetyl-D-glucosamine; Adenine; Adenosylcobalamin; L-alanyl-L-aspartate; L-alanyl-L-glutamine; L-alanyl-L-glutamate; L-alanylglycine; L-alanyl-L-histidine; L-alanyl-L-leucine; L-alanyl-L-threonine; L-arabinose; Arbutin; L-arginine; Arsenobetaine; arsenite; arsenate; calcium(2+); Cob(I)alamin; Cob(II)alamin; Cadmium; cellobiose; L-cysteinylglycine; Chloride; Carbon dioxide; Co2+; chromate; crotonobetaine; Cu2+; L-cysteine; Ethanol; Fe2+; Fe3+; Folate; Formate; D-Fructose; D-Galactose; galactitol; D-Glucosamine; gamma-butyrobetaine; D-glucose; D-Glutamate; L-glutamate; Glycyl-L-asparagine; Glycyl-L-aspartate; glycine betaine; Gly-Cys; Glycyl-L-glutamine; Glycyl-L-glutamate; Glycylleucine; Glycyl-L-methionine; Glycylphenylalanine; Glycylproline; Glycyl-L-tyrosine; proton; Hydrogen; Water; Hg2+; L-isoleucine; myo-inositol; potassium; Lactose; L-leucine; Maltose; D-Mannose; mannotriose (beta-1,4); Melibiose; L-methionine; L-methionyl-L-alanine; magnesium; Mn2+; D-Mannitol; Menaquinone 7; Sodium; Nicotinate; Ammonium; Nitrite; O2; octadecanoate (n-C18:0); Ornithine; Lead; L-phenylalanine; Protoheme; hydrogenphosphate; (R)-Pantothenate; L-proline; Putrescine; D-ribose; Riboflavin; L-Rhamnose; Salicin; D-glucitol; L-serine; Siroheme; sulfate; Spermidine; Stachyose; Succinate; Sucrose; Thiamin; L-threonine; Thymidine; Trehalose; L-tryptophan; tetradecanoate (n-C14:0); L-tyrosine; L-valine; aldehydo-D-xylose; Zinc.

Boundary reactions, cytosol, both ways: Produced biomass.

Subsystem: Exchange/demand reaction